One subsystem of Path2Models BMID000000142240, a genome-scale metabolic model of Ajellomyces capsulata (strain NAm1 / WU24): 20 reactions and 22 genes.
The model assigns no subsystems; reactions are grouped by the KEGG pathway of their KEGG reaction, so a group may be only a fragment of its pathway. Arrows are two-way because the pipeline did not curate directions.

1. alpha-D-Glucose 6-phosphate ketol-isomerase, EC 5.3.1.9
   beta-D-fructofuranose 6-phosphate(2-) ⇌ alpha-D-glucose 6-phosphate(2-)  (intracellular)
   Genes: HCAG_08202

2. alpha-D-Glucose 1-phosphate 1,6-phosphomutase, EC 5.4.2.10, 5.4.2.2, 5.4.2.5, 5.4.2.6, 5.4.2.8
   alpha-D-glucose 6-phosphate(2-) ⇌ alpha-D-glucose 1-phosphate(2-)  (intracellular)
   Genes: HCAG_08808 or HCAG_08824

3. UTP:alpha-D-glucose-1-phosphate uridylyltransferase, EC 2.7.7.9
   H(+) + diphosphate(3-) + UDP-D-glucose(2-) ⇌ H(+) + UTP (3-) + alpha-D-glucose 1-phosphate(2-)  (intracellular)
   Genes: HCAG_04467

4. 1,4-alpha-D-Glucan:orthophosphate alpha-D-glucosyltransferase, EC 2.4.1.1
   linear maltodextrin + alpha-D-glucose 1-phosphate(2-) ⇌ starch + phosphate  (intracellular)
   Genes: HCAG_08447

5. Dextrin 6-alpha-D-glucanohydrolase, EC 3.2.1.33
   linear maltodextrin + alpha-D-glucose ⇌ starch + H2O  (intracellular)
   Genes: HCAG_03268

6. 1,4-alpha-D-Glucan:1,4-alpha-D-glucan 6-alpha-D-(1,4-alpha-D-glucano)-transferase, EC 2.4.1.18
   linear maltodextrin ⇌ starch  (intracellular)
   Genes: HCAG_06953

7. 1,4-alpha-D-Glucan glucanohydrolase, EC 3.2.1.1
   starch ⇌ starch + H2O  (intracellular)
   Genes: HCAG_01582 or HCAG_02297 or HCAG_04534

8. ATP:alpha-D-glucose 6-phosphotransferase, EC 2.7.1.1, 2.7.1.2
   H(+) + alpha-D-glucose 6-phosphate(2-) + ADP ⇌ ATP + alpha-D-glucose  (intracellular)
   Genes: HCAG_03191 or HCAG_03661 or HCAG_08145

9. sucrose alpha-glucohydrolase, EC 3.2.1.20, 3.2.1.21, 3.2.1.22, 3.2.1.26, 3.2.1.48
   sucrose + H2O ⇌ beta-D-fructofuranose + alpha-D-glucose  (intracellular)
   Genes: HCAG_01101 or HCAG_02211

10. D-Glucoside glucohydrolase, EC 3.2.1.21
   H2O + D-glucoside ⇌ a primary alcohol + alpha-D-glucose  (intracellular)
   Genes: HCAG_00193 or HCAG_05085

11. maltose glucohydrolase, EC 3.2.1.20
   maltose + H2O ⇌ 2 alpha-D-glucose  (intracellular)
   Genes: HCAG_01101 or HCAG_02211 or HCAG_03268

12. alpha-D-Glucose 6-phosphate phosphohydrolase, EC 3.1.3.9
   H2O + alpha-D-glucose 6-phosphate(2-) ⇌ phosphate + alpha-D-glucose  (intracellular)
   Genes: HCAG_03191 or HCAG_03661 or HCAG_08145

13. ATP:D-fructose 6-phosphotransferase, EC 2.7.1.1, 2.7.1.4
   H(+) + ADP + beta-D-fructofuranose 6-phosphate(2-) ⇌ beta-D-fructofuranose + ATP  (intracellular)
   Genes: HCAG_03191 or HCAG_03661 or HCAG_08145

14. UDPglucose:D-glucose-6-phosphate 1-alpha-D-glucosyltransferase, EC 2.4.1.15
   H(+) + UDP + alpha,alpha-trehalose 6-phosphate(2-) ⇌ alpha-D-glucose 6-phosphate(2-) + UDP-D-glucose(2-)  (intracellular)
   Genes: HCAG_03480 or HCAG_05268 or HCAG_06406

15. UDP-glucose:glycogen 4-alpha-D-glucosyltransferase, EC 2.4.1.11
   UDP + linear maltodextrin ⇌ UDP-D-glucose(2-) + linear maltodextrin  (intracellular)
   Genes: HCAG_00415

16. 1,4-alpha-D-Glucan:1,4-alpha-D-glucan 4-alpha-D-glycosyltransferase, EC 2.4.1.25
   maltose ⇌ D-glucopyranose + linear maltodextrin  (intracellular)
   Genes: HCAG_03268 or HCAG_01101 or HCAG_02211

17. alpha,alpha-trehalose glucohydrolase, EC 3.2.1.28
   alpha,alpha-trehalose + H2O ⇌ 2 D-glucopyranose  (intracellular)
   Genes: HCAG_06183

18. cellobiose glucohydrolase, EC 3.2.1.21
   H2O + cellobiose ⇌ 2 beta-D-glucose  (intracellular)
   Genes: HCAG_00193 or HCAG_05085

19. 1,4-beta-D-Glucan glucohydrolase, EC 3.2.1.21
   H2O + Cellulose ⇌ beta-D-glucose + Cellulose  (intracellular)
   Genes: HCAG_00193 or HCAG_05085

20. Trehalose-6-phosphate phosphohydrolase, EC 3.1.3.12
   H2O + alpha,alpha-trehalose 6-phosphate(2-) ⇌ alpha,alpha-trehalose + phosphate  (intracellular)
   Genes: HCAG_03480 or HCAG_06406

Subsystem: Starch and sucrose metabolism